7-cyano-7-deazaguanine biosynthesis in Planctopirus limnophila DSM 3776

Class: Purine metabolism. Proteins placed by automatic annotation (unreviewed entries).

Member: 6-carboxytetrahydropterin synthase (EC 4.1.2.50). Genes: Plim_2408 (D5SP90), Plim_4125 (D5SZ35)
  7,8-dihydroneopterin 3'-triphosphate + H2O = 6-carboxy-5,6,7,8-tetrahydropterin + triphosphate + acetaldehyde + 2 H(+) [RHEA:27966]
Member: 7-carboxy-7-deazaguanine synthase (EC 4.3.99.3). Genes: queE (Plim_1943, D5SXT6)
  6-carboxy-5,6,7,8-tetrahydropterin + H(+) = 7-carboxy-7-carbaguanine + NH4(+) [RHEA:27974]
Member: 7-cyano-7-deazaguanine synthase (EC 6.3.4.20). Genes: queC (Plim_1942, D5SXT5)
  7-carboxy-7-carbaguanine + NH4(+) + 2 ATP = 7-cyano-7-carbaguanine + 2 AMP + 2 diphosphate + 2 H(+) [RHEA:27982]
